# Chlorocyclohexane and chlorobenzene degradation - Brevibacillus sedimenti
KEGG pathway ased00361
Organism: Brevibacillus sedimenti (Prokaryotes > Bacteria > Bacilli > Brevibacillus)
Genes are placed on KEGG's reference pathway by orthology. The organism may not use every step.
Only part of this genome's gene assignments is listed here.
Class: Metabolism > Xenobiotics biodegradation and metabolism

Reactions:
Chloroacetic acid => Glycolate. Chloroacetic acid + H2O <=> Glycolate + Hydrochloric acid (R05287, EC 3.8.1.2). Catalysed by 2-haloacid dehalogenase: IRT44_08790.
